Organism: Fragaria vesca
Source: MapMan bin assignment (PLAZA 5.0)

Genes assigned to this bin (2):
- FvH4_5g13740
- FvH4_5g15500

MapMan bin: Photosynthesis > photophosphorylation > photosystem II > photosynthetic acclimation > thylakoid grana stacking > regulatory factor (RIQ)
Identifier: 1.1.1.5.4.1
Parent bin: Photosynthesis > photophosphorylation > photosystem II > photosynthetic acclimation > thylakoid grana stacking
